Pathway: Glycosphingolipid biosynthesis - globo and isoglobo series - Lingula anatina
KEGG pathway lak00603
Organism: Lingula anatina (Eukaryotes > Animals > other Protostomes > Brachiopoda)
Derived from the reference map by orthology, which does not show that the pathway is active here.
Class: Metabolism > Glycan biosynthesis and metabolism

## Reactions
  Globotriaosylceramide => Globoside. UDP-N-acetyl-D-galactosamine + Globotriaosylceramide <=> UDP + Globoside (R05962, EC 2.4.1.79). Catalysed by galactosylgalactosylglucosylceramide beta-D-acetylgalactosaminyltransferase: 112042554.
  iGb3-Cer => iGb4-Cer. UDP-N-acetyl-D-galactosamine + iGb3-Cer <=> UDP + iGb4-Cer (R11321, EC 2.4.1.79). Catalysed by galactosylgalactosylglucosylceramide beta-D-acetylgalactosaminyltransferase: 112042554.
  Globotriaosylceramide => Lactosylceramide. H2O + Globotriaosylceramide <=> D-Galactose + Lactosylceramide (R05961, EC 3.2.1.22). Catalysed by alpha-galactosidase: 106155315, LOC106163087 (106163087).
  Globoside => Globotriaosylceramide. H2O + Globoside <=> N-Acetyl-D-galactosamine + Globotriaosylceramide (R05963, EC 3.2.1.52). Catalysed by hexosaminidase: 106155065, 106155086, 106171729, 106171732, 106178458.
  Galactosylgloboside => Globo-H. GDP-L-fucose + Galactosylgloboside <=> GDP + Globo-H (R05968, EC 2.4.1.69). Catalysed by galactoside 2-L-fucosyltransferase 1/2: 106150412, 106153096, 106158149, 106158150, 106158152, 106158416, 106158428, 106158482, 106159547, 106164616, 106167399, 106174770, 106179121, 106179122, 106179123, 106179124, 106179300, 106179472.
  Forssman antigen => Globoside. H2O + Forssman antigen <=> N-Acetyl-D-galactosamine + Globoside (R05966, EC 3.2.1.49). Catalysed by alpha-N-acetylgalactosaminidase: 106173465, 106177951.
  IV4-alpha-Gal-Gb4Cer => NORint. UDP-N-acetyl-D-galactosamine + IV4-alpha-Gal-Gb4Cer <=> UDP + NORint (R11379, EC 2.4.1.79). Catalysed by galactosylgalactosylglucosylceramide beta-D-acetylgalactosaminyltransferase: 112042554.
